GDP-alpha-D-mannose biosynthesis in Spodoptera exigua

Class: Nucleotide-sugar biosynthesis. Proteins placed by automatic annotation (unreviewed entries).

Sub-pathway: alpha-D-mannose 1-phosphate from D-fructose 6-phosphate
Step 1 of 2: mannose-6-phosphate isomerase (EC 5.3.1.8). Genes: HW555_008958 (A0A835GA58)
  D-mannose 6-phosphate = D-fructose 6-phosphate [RHEA:12356]
Step 2 of 2: phosphomannomutase (EC 5.4.2.8). Genes: HW555_010507 (A0A835GB36)
  alpha-D-mannose 1-phosphate = D-mannose 6-phosphate [RHEA:11140]

Not placed at a step:
Other members. Genes: HW555_006239 (A0A835LA93)
